One subsystem of AGORA2 Anaerotruncus colihominis ERR2221105, a genome-scale metabolic model of Anaerotruncus colihominis ERR2221105, version 2.01: 159 reactions and 21 genes (part 1 of 2).

reaction | equation | compartment | EC | gene rule | PMID
14-methyl-hexa-decanoyl-ACP[acyl-carrier-protein] transferase | 14-methyl-hexa-decanoyl-ACP + CoA <=> acyl carrier protein + fa12coa,Anteiso-C17:0 CoA Anteisoheptadecanoyl-CoA | cytosol | 2.3.1.180 | ERR2221105.contigs.RAST.CDS.3146 | -
2-methylbutanoyl-CoA[acyl-carrier-protein] transferase | 2-methylbutanoyl-CoA(4-) + acyl carrier protein <=> 2-methylbutanoyl-ACP,2-methylbutyryl-ACP + CoA | cytosol | 2.3.1.180 | ERR2221105.contigs.RAST.CDS.3146 | -
12-methyl-tetra-decanoyl-ACP[acyl-carrier-protein] transferase | 12-methyl-tetra-decanoyl-ACP + CoA <=> acyl carrier protein + fa4coa,Anteiso-C15:0 CoA Anteisopentadecanoyl-CoA | cytosol | 2.3.1.180 | ERR2221105.contigs.RAST.CDS.3146 | -
2-methylpropionyl-CoA[acyl-carrier-protein] transferase | acyl carrier protein + isobutyryl-CoA(4-) <=> 2-methylpropionyl-ACP,isobutyryl-ACP + CoA | cytosol | 2.3.1.180 | ERR2221105.contigs.RAST.CDS.3146 | -
14-methyl-pentadecanoyl-ACP[acyl-carrier-protein] transferase | 14-methyl-pentadecanoyl-ACP + CoA <=> acyl carrier protein + fa6coa,Iso-C16:0 CoA Isohexadecanoyl-CoA | cytosol | 2.3.1.180 | ERR2221105.contigs.RAST.CDS.3146 | -
15-methyl-hexa-decanoyl-ACP[acyl-carrier-protein] transferase | 15-methyl-hexa-decanoyl-ACP + CoA <=> acyl carrier protein + fa11coa, Iso-C17:0 CoA Isoheptadecanoyl-CoA | cytosol | 2.3.1.180 | ERR2221105.contigs.RAST.CDS.3146 | -
13-methyl-tetra-decanoyl-ACP[acyl-carrier-protein] transferase | 13-methyl-tetra-decanoyl-ACP + CoA <=> acyl carrier protein + fa3coa,Iso-C15:0 CoA Isopentadecanoyl-CoA | cytosol | 2.3.1.180 | ERR2221105.contigs.RAST.CDS.3146 | -
12-methyl-tridecanoyl-ACP[acyl-carrier-protein] transferase | 12-methyl-tridecanoyl-ACP + CoA <=> acyl carrier protein + fa1coa,Iso-C14:0 CoA Isotetradecanoyl-CoA | cytosol | 2.3.1.180 | ERR2221105.contigs.RAST.CDS.3146 | -
3-methylbutanoyl-CoA[acyl-carrier-protein] transferase | acyl carrier protein + Isovaleryl-CoA <=> 3-methylbutanoyl-ACP,isovaleryl-ACP + CoA | cytosol | 2.3.1.180 | ERR2221105.contigs.RAST.CDS.3146 | -
hexadecanoyl-ACP[acyl-carrier-protein] transferase | CoA + Palmitoyl-ACP (n-C16:0ACP) <=> acyl carrier protein + Palmitoyl-CoA (n-C16:0CoA) | cytosol | 2.3.1.180 | ERR2221105.contigs.RAST.CDS.3146 | -
stearyl-ACP[acyl-carrier-protein] transferase | CoA + Octadecanoyl-ACP (n-C18:0ACP) <=> acyl carrier protein + Stearoyl-CoA (n-C18:0CoA) | cytosol | 2.3.1.180 | ERR2221105.contigs.RAST.CDS.3146 | -
tetradecanoyl-ACP[acyl-carrier-protein] transferase | CoA + Myristoyl-ACP (n-C14:0ACP) <=> acyl carrier protein + Tetradecanoyl-CoA (n-C14:0CoA) | cytosol | 2.3.1.180 | ERR2221105.contigs.RAST.CDS.3146 | -
myristoyl-1-acylglycerol-3-phosphate O-acyltransferase | 1-tetradecanoyl-sn-glycerol 3-phosphate + Tetradecanoyl-CoA (n-C14:0CoA) => CoA + 1,2-ditetradecanoyl-sn-glycerol 3-phosphate | cytosol | 2.3.1.51 | ERR2221105.contigs.RAST.CDS.3950 | -
CDP-diacylglycerol synthetase (n-C14:0) | CTP + H+ + 1,2-ditetradecanoyl-sn-glycerol 3-phosphate => CDP-1,2-ditetradecanoylglycerol + Diphosphate | cytosol | 2.7.7.41 | ERR2221105.contigs.RAST.CDS.1888 | -
Phosphatidylglycerol synthase (n-C14:0) | CDP-1,2-ditetradecanoylglycerol + Glycerol 3-phosphate => CMP + H+ + Phosphatidylglycerophosphate (ditetradecanoyl, n-C14:0) | cytosol | 2.7.8.5 | ERR2221105.contigs.RAST.CDS.2095 or ERR2221105.contigs.RAST.CDS.893 | -
phosphatidylglycerol phosphate phosphatase (n-C14:0) | H2O + Phosphatidylglycerophosphate (ditetradecanoyl, n-C14:0) => Phosphatidylglycerol (ditetradecanoyl, n-C14:0) + phosphate | cytosol | 3.1.3.27 | ERR2221105.contigs.RAST.CDS.333 | -
myristoyl-cardiolipin synthase | 2 Phosphatidylglycerol (ditetradecanoyl, n-C14:0) <=> cardiolipin (tetratetradecanoyl, n-C14:0) + Glycerol | cytosol | 2.7.8.- | ERR2221105.contigs.RAST.CDS.1115 | -
palmitoyl-cardiolipin synthase | 2 Phosphatidylglycerol (dihexadecanoyl, n-C16:0) <=> cardiolipin (tetrahexadecanoyl, n-C16:0) + Glycerol | cytosol | 2.7.8.- | ERR2221105.contigs.RAST.CDS.1115 | -
stearoyl-cardiolipin synthase | 2 Phosphatidylglycerol (dioctadecanoyl, n-C18:0) <=> cardiolipin (tetraoctadecanoyl, n-C18:0) + Glycerol | cytosol | 2.7.8.- | ERR2221105.contigs.RAST.CDS.1115 | -
anteisopentadecanoyl-cardiolipin synthase | 2 Phosphatidylglycerol (12-methyl-tetradecanoyl, anteiso-C15) <=> cardiolipin (12-methyl-tetradecanoyl, anteiso-C15) + Glycerol | cytosol | 2.7.8.- | ERR2221105.contigs.RAST.CDS.1115 | -
anteisoheptadecanoyl-cardiolipin synthase | 2 Phosphatidylglycerol (14-methyl-hexadecanoyl, anteiso-C17) <=> cardiolipin (14-methyl-hexadecanoyl, anteiso-C17) + Glycerol | cytosol | 2.7.8.- | ERR2221105.contigs.RAST.CDS.1115 | -
isotetradecanoyl-cardiolipin synthase | 2 Phosphatidylglycerol (12-methyltridecanoyl, iso-C14) <=> cardiolipin (12-methyl-tridecanoyl, iso-C14) + Glycerol | cytosol | 2.7.8.- | ERR2221105.contigs.RAST.CDS.1115 | -
isopentadecanoyl-cardiolipin synthase | 2 Phosphatidylglycerol (13-methyltetradecanoyl, iso-C15) <=> cardiolipin (13-methyl-tetradecanoyl, iso-C15) + Glycerol | cytosol | 2.7.8.- | ERR2221105.contigs.RAST.CDS.1115 | -
isohexadecanoyl-cardiolipin synthase | 2 Phosphatidylglycerol (14-methylpentadecanoyl, iso-C16) <=> cardiolipin (14-methyl-pentadecanoyl, iso-C16) + Glycerol | cytosol | 2.7.8.- | ERR2221105.contigs.RAST.CDS.1115 | -
isoheptadecanoyl-cardiolipin synthase | 2 Phosphatidylglycerol (15-methyl-hexadecanoyl, iso-C17) <=> cardiolipin (15-methyl-hexadecanoyl, iso-C17) + Glycerol | cytosol | 2.7.8.- | ERR2221105.contigs.RAST.CDS.1115 | -
Glycerol dehydrogenase | Glycerol + NAD+ => glycerone + H+ + NADH | cytosol | 1.1.1.6 | ERR2221105.contigs.RAST.CDS.3893 | -
dihydroxyacetone kinase | ATP + glycerone => ADP + Dihydroxyacetone phosphate + H+ | cytosol | 2.7.1.29 | (ERR2221105.contigs.RAST.CDS.3516 or ERR2221105.contigs.RAST.CDS.2113 or ERR2221105.contigs.RAST.CDS.2889) or (ERR2221105.contigs.RAST.CDS.2114 or ERR2221105.contigs.RAST.CDS.3517) | -
Glycerol-3-Phosphate Dehydrogenase (NAD) | Glycerol 3-phosphate + NAD+ <=> Dihydroxyacetone phosphate + H+ + NADH | cytosol | 1.1.1.94 | ERR2221105.contigs.RAST.CDS.69 | -
Glycerol Kinase | ATP + Glycerol => ADP + Glycerol 3-phosphate + H+ | cytosol | 2.7.1.30 | ERR2221105.contigs.RAST.CDS.1462 | -
glycerol-3-phosphate acyltransferase (C12:0) | Dodecanoyl-ACP (n-C12:0ACP) + Glycerol 3-phosphate => 1-acyl-sn-glycerol 3-phosphate(2-) + acyl carrier protein | cytosol | 2.3.1.15 | ERR2221105.contigs.RAST.CDS.2012 and (ERR2221105.contigs.RAST.CDS.886 or ERR2221105.contigs.RAST.CDS.70) | -
1-tetradecanoyl-sn-glycerol 3-phosphate O-acyltransferase (n-C12:0) | 1-acyl-sn-glycerol 3-phosphate(2-) + Dodecanoyl-ACP (n-C12:0ACP) => acyl carrier protein + 1,2-didodecanoyl-sn-glycerol 3-phosphate | cytosol | 2.3.1.51 | ERR2221105.contigs.RAST.CDS.3950 | -
CDP-diacylglycerol synthetase (n-C12:0) | CTP + H+ + 1,2-didodecanoyl-sn-glycerol 3-phosphate => CDP-1,2-didodecanoylglycerol + Diphosphate | cytosol | 2.7.7.41 | ERR2221105.contigs.RAST.CDS.1888 | -
Phosphatidylglycerol synthase (n-C12:0) | CDP-1,2-didodecanoylglycerol + Glycerol 3-phosphate => CMP + H+ + Phosphatidylglycerophosphate (didodecanoyl, n-C12:0) | cytosol | 2.7.8.5 | ERR2221105.contigs.RAST.CDS.2095 or ERR2221105.contigs.RAST.CDS.893 | -
phosphatidylglycerol phosphate phosphatase (n-C14:0) | H2O + Phosphatidylglycerophosphate (didodecanoyl, n-C12:0) => Phosphatidylglycerol (didodecanoyl, n-C12:0) + phosphate | cytosol | 3.1.3.27 | ERR2221105.contigs.RAST.CDS.333 | -
Lysophospholipase L1 (2-acylglycerophosphotidate, n-C12:0) | 1-acyl-sn-glycerol 3-phosphate(2-) + H2O => laurate + Glycerol 3-phosphate + H+ | cytosol | 3.1.1.5 | ERR2221105.contigs.RAST.CDS.1068 | -
glycerol-3-phosphate acyltransferase (C14:0) | Glycerol 3-phosphate + Myristoyl-ACP (n-C14:0ACP) => 1-tetradecanoyl-sn-glycerol 3-phosphate + acyl carrier protein | cytosol | 2.3.1.15 | ERR2221105.contigs.RAST.CDS.2012 and (ERR2221105.contigs.RAST.CDS.886 or ERR2221105.contigs.RAST.CDS.70) | -
1-tetradecanoyl-sn-glycerol 3-phosphate O-acyltransferase (n-C14:0) | 1-tetradecanoyl-sn-glycerol 3-phosphate + Myristoyl-ACP (n-C14:0ACP) => acyl carrier protein + 1,2-ditetradecanoyl-sn-glycerol 3-phosphate | cytosol | 2.3.1.51 | ERR2221105.contigs.RAST.CDS.3950 | -
Lysophospholipase L1 (2-acylglycerophosphotidate, n-C14:0) | 1-tetradecanoyl-sn-glycerol 3-phosphate + H2O => Glycerol 3-phosphate + H+ + tetradecanoate (n-C14:0) | cytosol | 3.1.1.5 | ERR2221105.contigs.RAST.CDS.1068 | -
glycerol-3-phosphate acyltransferase (C14:1) | Glycerol 3-phosphate + cis-tetradec-7-enoyl-[acyl-carrier protein] (n-C14:1) => 1-tetradec-7-enoyl-sn-glycerol 3-phosphate + acyl carrier protein | cytosol | 2.3.1.15 | ERR2221105.contigs.RAST.CDS.2012 and (ERR2221105.contigs.RAST.CDS.886 or ERR2221105.contigs.RAST.CDS.70) | -
1-tetradec-7-enoyl-sn-glycerol 3-phosphate O-acyltransferase (n-C14:1) | 1-tetradec-7-enoyl-sn-glycerol 3-phosphate + cis-tetradec-7-enoyl-[acyl-carrier protein] (n-C14:1) => acyl carrier protein + 1,2-ditetradec-7-enoyl-sn-glycerol 3-phosphate | cytosol | 2.3.1.51 | ERR2221105.contigs.RAST.CDS.3950 | -
CDP-diacylglycerol synthetase (n-C14:1) | CTP + H+ + 1,2-ditetradec-7-enoyl-sn-glycerol 3-phosphate => CDP-1,2-ditetradec-7-enoylglycerol + Diphosphate | cytosol | 2.7.7.41 | ERR2221105.contigs.RAST.CDS.1888 | -
Phosphatidylglycerol synthase (n-C14:1) | CDP-1,2-ditetradec-7-enoylglycerol + Glycerol 3-phosphate => CMP + H+ + Phosphatidylglycerophosphate (ditetradec-7-enoyl, n-C14:1) | cytosol | 2.7.8.5 | ERR2221105.contigs.RAST.CDS.2095 or ERR2221105.contigs.RAST.CDS.893 | -
phosphatidylglycerol phosphate phosphatase (n-C14:1) | H2O + Phosphatidylglycerophosphate (ditetradec-7-enoyl, n-C14:1) => Phosphatidylglycerol (ditetradec-7-enoyl, n-C14:1) + phosphate | cytosol | 3.1.3.27 | ERR2221105.contigs.RAST.CDS.333 | -
Lysophospholipase L1 (2-acylglycerophosphotidate, n-C14:1) | 1-tetradec-7-enoyl-sn-glycerol 3-phosphate + H2O => Glycerol 3-phosphate + H+ + tetradecenoate (n-C14:1) | cytosol | 3.1.1.5 | ERR2221105.contigs.RAST.CDS.1068 | -
glycerol-3-phosphate acyltransferase (C16:0) | Glycerol 3-phosphate + Palmitoyl-ACP (n-C16:0ACP) => 1-hexadecanoyl-sn-glycerol 3-phosphate + acyl carrier protein | cytosol | 2.3.1.15 | ERR2221105.contigs.RAST.CDS.2012 and (ERR2221105.contigs.RAST.CDS.70 or ERR2221105.contigs.RAST.CDS.886) | -
palmitoyl-1-acylglycerol-3-phosphate O-acyltransferase | 1-hexadecanoyl-sn-glycerol 3-phosphate + Palmitoyl-CoA (n-C16:0CoA) => CoA + 1,2-dihexadecanoyl-sn-glycerol 3-phosphate | cytosol | 2.3.1.51 | ERR2221105.contigs.RAST.CDS.3950 | -
CDP-diacylglycerol synthetase (n-C16:0) | CTP + H+ + 1,2-dihexadecanoyl-sn-glycerol 3-phosphate => CDP-1,2-dihexadecanoylglycerol + Diphosphate | cytosol | 2.7.7.41 | ERR2221105.contigs.RAST.CDS.1888 | -
Phosphatidylglycerol synthase (n-C16:0) | CDP-1,2-dihexadecanoylglycerol + Glycerol 3-phosphate => CMP + H+ + Phosphatidylglycerophosphate (dihexadecanoyl, n-C16:0) | cytosol | 2.7.8.5 | ERR2221105.contigs.RAST.CDS.893 or ERR2221105.contigs.RAST.CDS.2095 | -
phosphatidylglycerol phosphate phosphatase (n-C16:0) | H2O + Phosphatidylglycerophosphate (dihexadecanoyl, n-C16:0) => Phosphatidylglycerol (dihexadecanoyl, n-C16:0) + phosphate | cytosol | 3.1.3.27 | ERR2221105.contigs.RAST.CDS.333 | -
1-hexadecanoyl-sn-glycerol 3-phosphate O-acyltransferase (n-C16:0) | 1-hexadecanoyl-sn-glycerol 3-phosphate + Palmitoyl-ACP (n-C16:0ACP) => acyl carrier protein + 1,2-dihexadecanoyl-sn-glycerol 3-phosphate | cytosol | 2.3.1.51 | ERR2221105.contigs.RAST.CDS.3950 | -
Lysophospholipase L1 (2-acylglycerophosphotidate, n-C16:0) | 1-hexadecanoyl-sn-glycerol 3-phosphate + H2O => Glycerol 3-phosphate + H+ + Hexadecanoate (n-C16:0) | cytosol | 3.1.1.5 | ERR2221105.contigs.RAST.CDS.1068 | -
glycerol-3-phosphate acyltransferase (C16:1) | Glycerol 3-phosphate + cis-hexadec-9-enoyl-[acyl-carrier protein] (n-C16:1) => 1-hexadec-9-enoyl-sn-glycerol 3-phosphate + acyl carrier protein | cytosol | 2.3.1.15 | ERR2221105.contigs.RAST.CDS.2012 and (ERR2221105.contigs.RAST.CDS.70 or ERR2221105.contigs.RAST.CDS.886) | -
1-hexadec-7-enoyl-sn-glycerol 3-phosphate O-acyltransferase (n-C16:1) | 1-hexadec-9-enoyl-sn-glycerol 3-phosphate + cis-hexadec-9-enoyl-[acyl-carrier protein] (n-C16:1) => acyl carrier protein + 1,2-dihexadec-9-enoyl-sn-glycerol 3-phosphate | cytosol | 2.3.1.51 | ERR2221105.contigs.RAST.CDS.3950 | -
CDP-diacylglycerol synthetase (n-C16:1) | CTP + H+ + 1,2-dihexadec-9-enoyl-sn-glycerol 3-phosphate => CDP-1,2-dihexadec-9-enoylglycerol + Diphosphate | cytosol | 2.7.7.41 | ERR2221105.contigs.RAST.CDS.1888 | -
Phosphatidylglycerol synthase (n-C16:1) | CDP-1,2-dihexadec-9-enoylglycerol + Glycerol 3-phosphate => CMP + H+ + Phosphatidylglycerophosphate (dihexadec-9-enoyl, n-C16:1) | cytosol | 2.7.8.5 | ERR2221105.contigs.RAST.CDS.2095 or ERR2221105.contigs.RAST.CDS.893 | -
phosphatidylglycerol phosphate phosphatase (n-C16:1) | H2O + Phosphatidylglycerophosphate (dihexadec-9-enoyl, n-C16:1) => Phosphatidylglycerol (dihexadec-9-enoyl, n-C16:1) + phosphate | cytosol | 3.1.3.27 | ERR2221105.contigs.RAST.CDS.333 | -
Lysophospholipase L1 (2-acylglycerophosphotidate, n-C16:1) | 1-hexadec-9-enoyl-sn-glycerol 3-phosphate + H2O => Glycerol 3-phosphate + H+ + Hexadecenoate (n-C16:1) | cytosol | 3.1.1.5 | ERR2221105.contigs.RAST.CDS.1068 | -
glycerol-3-phosphate acyltransferase (C18:0) | Glycerol 3-phosphate + Octadecanoyl-ACP (n-C18:0ACP) => 1-octadecanoyl-sn-glycerol 3-phosphate + acyl carrier protein | cytosol | 2.3.1.15 | ERR2221105.contigs.RAST.CDS.2012 and (ERR2221105.contigs.RAST.CDS.886 or ERR2221105.contigs.RAST.CDS.70) | -
stearoyl-1-acylglycerol-3-phosphate O-acyltransferase | 1-octadecanoyl-sn-glycerol 3-phosphate + Stearoyl-CoA (n-C18:0CoA) => CoA + 1,2-dioctadecanoyl-sn-glycerol 3-phosphate | cytosol | 2.3.1.51 | ERR2221105.contigs.RAST.CDS.3950 | -
CDP-diacylglycerol synthetase (n-C18:0) | CTP + H+ + 1,2-dioctadecanoyl-sn-glycerol 3-phosphate => CDP-1,2-dioctadecanoylglycerol + Diphosphate | cytosol | 2.7.7.41 | ERR2221105.contigs.RAST.CDS.1888 | -
Phosphatidylglycerol synthase (n-C18:0) | CDP-1,2-dioctadecanoylglycerol + Glycerol 3-phosphate => CMP + H+ + Phosphatidylglycerophosphate (dioctadecanoyl, n-C18:0) | cytosol | 2.7.8.5 | ERR2221105.contigs.RAST.CDS.893 or ERR2221105.contigs.RAST.CDS.2095 | -
phosphatidylglycerol phosphate phosphatase (n-C18:0) | H2O + Phosphatidylglycerophosphate (dioctadecanoyl, n-C18:0) => Phosphatidylglycerol (dioctadecanoyl, n-C18:0) + phosphate | cytosol | 3.1.3.27 | ERR2221105.contigs.RAST.CDS.333 | -
Phosphatidylserine syntase (n-C18:0) | CDP-1,2-dioctadecanoylglycerol + L-serine => CMP + H+ + phosphatidylserine (dioctadecanoyl, n-C18:0) | cytosol | 2.7.8.8 | - | -
Phosphatidylserine decarboxylase (n-C18:0) | H+ + phosphatidylserine (dioctadecanoyl, n-C18:0) => CO2 + phosphatidylethanolamine (dioctadecanoyl, n-C18:0) | cytosol | 4.1.1.65 | - | -
1-octadecanoyl-sn-glycerol 3-phosphate O-acyltransferase (n-C18:0) | 1-octadecanoyl-sn-glycerol 3-phosphate + Octadecanoyl-ACP (n-C18:0ACP) => acyl carrier protein + 1,2-dioctadecanoyl-sn-glycerol 3-phosphate | cytosol | 2.3.1.51 | ERR2221105.contigs.RAST.CDS.3950 | -
Lysophospholipase L1 (2-acylglycerophosphotidate, n-C18:0) | 1-octadecanoyl-sn-glycerol 3-phosphate + H2O => Glycerol 3-phosphate + H+ + octadecanoate (n-C18:0) | cytosol | 3.1.1.5 | ERR2221105.contigs.RAST.CDS.1068 | -
glycerol-3-phosphate acyltransferase (C18:1) | Glycerol 3-phosphate + cis-octadec-11-enoyl-[acyl-carrier protein] (n-C18:1) => 1-octadec-11-enoyl-sn-glycerol 3-phosphate + acyl carrier protein | cytosol | 2.3.1.15 | ERR2221105.contigs.RAST.CDS.2012 and (ERR2221105.contigs.RAST.CDS.886 or ERR2221105.contigs.RAST.CDS.70) | -
1-octadec-7-enoyl-sn-glycerol 3-phosphate O-acyltransferase (n-C18:1) | 1-octadec-11-enoyl-sn-glycerol 3-phosphate + cis-octadec-11-enoyl-[acyl-carrier protein] (n-C18:1) => acyl carrier protein + 1,2-dioctadec-11-enoyl-sn-glycerol 3-phosphate | cytosol | 2.3.1.51 | ERR2221105.contigs.RAST.CDS.3950 | -
CDP-diacylglycerol synthetase (n-C18:1) | CTP + H+ + 1,2-dioctadec-11-enoyl-sn-glycerol 3-phosphate => CDP-1,2-dioctadec-11-enoylglycerol + Diphosphate | cytosol | 2.7.7.41 | ERR2221105.contigs.RAST.CDS.1888 | -
Phosphatidylglycerol synthase (n-C18:1) | CDP-1,2-dioctadec-11-enoylglycerol + Glycerol 3-phosphate => CMP + H+ + Phosphatidylglycerophosphate (dioctadec-11-enoyl, n-C18:1) | cytosol | 2.7.8.5 | ERR2221105.contigs.RAST.CDS.2095 or ERR2221105.contigs.RAST.CDS.893 | -
phosphatidylglycerol phosphate phosphatase (n-C18:1) | H2O + Phosphatidylglycerophosphate (dioctadec-11-enoyl, n-C18:1) => Phosphatidylglycerol (dioctadec-11-enoyl, n-C18:1) + phosphate | cytosol | 3.1.3.27 | ERR2221105.contigs.RAST.CDS.333 | -
Lysophospholipase L1 (2-acylglycerophosphotidate, n-C18:1) | 1-octadec-11-enoyl-sn-glycerol 3-phosphate + H2O => Glycerol 3-phosphate + H+ + octadecenoate (n-C18:1) | cytosol | 3.1.1.5 | ERR2221105.contigs.RAST.CDS.1068 | -
anteisopentadecanoyl-glycerol-3-phosphate O-acyltransferase | fa4coa,Anteiso-C15:0 CoA Anteisopentadecanoyl-CoA + Glycerol 3-phosphate + H+ => 1-anteisopentadecanoyl-sn-glycerol 3-phosphate (12-methyl-tetradecanoyl, anteiso-C15) + CoA | cytosol | 2.3.1.15 | (ERR2221105.contigs.RAST.CDS.70 or ERR2221105.contigs.RAST.CDS.886) and ERR2221105.contigs.RAST.CDS.2012 | -
anteisopentadecanoyl-1-acylglycerol-3-phosphate O-acyltransferase | 1-anteisopentadecanoyl-sn-glycerol 3-phosphate (12-methyl-tetradecanoyl, anteiso-C15) + fa4coa,Anteiso-C15:0 CoA Anteisopentadecanoyl-CoA => CoA + H+ + 1,2-dianteisopentadecanoyl-sn-glycerol 3-phosphate (12-methyl-tetradecanoyl, anteiso-C15) | cytosol | 2.3.1.51 | ERR2221105.contigs.RAST.CDS.3950 | -
anteisopentadecanoyl-phosphatidate cytidylyltransferase | CTP + H+ + 1,2-dianteisopentadecanoyl-sn-glycerol 3-phosphate (12-methyl-tetradecanoyl, anteiso-C15) => CDP-1,2-dianteisopentadecanoylglycerol (12-methyl-tetradecanoyl, anteiso-C15) + Diphosphate | cytosol | 2.7.7.41 | ERR2221105.contigs.RAST.CDS.1888 | -
anteisopentadecanoyl-CDPdiacylglycerolsn-glycerol-3-phosphate 3-phosphatidyltransferase | CDP-1,2-dianteisopentadecanoylglycerol (12-methyl-tetradecanoyl, anteiso-C15) + Glycerol 3-phosphate => CMP + H+ + Phosphatidylglycerophosphate (12-methyl-tetradecanoyl, anteiso-C15) | cytosol | 2.7.8.5 | ERR2221105.contigs.RAST.CDS.2095 or ERR2221105.contigs.RAST.CDS.893 | -
anteisopentadecanoyl-Phosphatidylglycerophosphate phosphohydrolase | H2O + Phosphatidylglycerophosphate (12-methyl-tetradecanoyl, anteiso-C15) => Phosphatidylglycerol (12-methyl-tetradecanoyl, anteiso-C15) + phosphate | cytosol | 3.1.3.27 | ERR2221105.contigs.RAST.CDS.333 | -
anteisoheptadecanoyl-glycerol-3-phosphate O-acyltransferase | fa12coa,Anteiso-C17:0 CoA Anteisoheptadecanoyl-CoA + Glycerol 3-phosphate => 1-anteisoheptadecanoyl-sn-glycerol 3-phosphate (14-methyl-hexadecanoyl, anteiso-C17) + CoA | cytosol | 2.3.1.15 | ERR2221105.contigs.RAST.CDS.2012 and (ERR2221105.contigs.RAST.CDS.886 or ERR2221105.contigs.RAST.CDS.70) | -
anteisoheptadecanoyl-1-acylglycerol-3-phosphate O-acyltransferase | 1-anteisoheptadecanoyl-sn-glycerol 3-phosphate (14-methyl-hexadecanoyl, anteiso-C17) + fa12coa,Anteiso-C17:0 CoA Anteisoheptadecanoyl-CoA => CoA + 1,2-dianteisoheptadecanoyl-sn-glycerol 3-phosphate (14-methyl-hexadecanoyl, anteiso-C17) | cytosol | 2.3.1.51 | ERR2221105.contigs.RAST.CDS.3950 | -
anteisoheptadecanoyl-phosphatidate cytidylyltransferase | CTP + H+ + 1,2-dianteisoheptadecanoyl-sn-glycerol 3-phosphate (14-methyl-hexadecanoyl, anteiso-C17) => CDP-1,2-dianteisoheptadecanoylglycerol (14-methyl-hexadecanoyl, anteiso-C17) + Diphosphate | cytosol | 2.7.7.41 | ERR2221105.contigs.RAST.CDS.1888 | -
anteisoheptadecanoyl-CDPdiacylglycerolsn-glycerol-3-phosphate 3-phosphatidyltransferase | CDP-1,2-dianteisoheptadecanoylglycerol (14-methyl-hexadecanoyl, anteiso-C17) + Glycerol 3-phosphate => CMP + H+ + Phosphatidylglycerophosphate (14-methyl-hexadecanoyl, anteiso-C17) | cytosol | 2.7.8.5 | ERR2221105.contigs.RAST.CDS.2095 or ERR2221105.contigs.RAST.CDS.893 | -

Subsystem: Glycerophospholipid metabolism